Organism: Escherichia coli SE15
Category: Metabolic
Propagated by homology from PW001893

## Summary
PreQ0 or 7-cyano-7-carbaguanine is biosynthesized by degrading GTP. GTP first interacts with water through a GTP cyclohydrolase resulting in the release of a formate, a hydrogen ion and a 7,8-dihydroneopterin 3'-triphosphate. The latter compound then interacts with water through a 6-carboxy-5,6,7,8-tetrahydropterin synthase resulting in a acetaldehyde, triphosphate, 2 hydrogen ion and 6-carboxy-5,6,7,8-tetrahydropterin. The latter compound then reacts spontaneously with a hydrogen ion resulting in the release of a ammonium molecule and a 7-carboxy-7-deazaguanine. This compound then interacts with ATP and ammonium through 7-cyano-7-deazaguanine synthase resulting in the release of water, phosphate, ADP, hydrogen ion and a 7-cyano-7-carbaguanine. The degradation of 7-cyano-7-deazaguanine can lead to produce a preQ1 or a queuine by reacting with 3 hydrogen ions and 2 NADPH through a 7-cyano-7-deazaguanine reductase. PreQ1 then interacts with a guanine 34 in tRNA through a tRNA-guanine transglycosylase resulting in a release of a guanine and a 7-aminomethyl-7-deazaguanosine 34 in tRNA. This nucleic acid then interacts with SAM through a S-adenosylmethionine tRNA ribosyltransferase-isomerase resulting in a release of a hydrogen ion, L-methionine, adenine and an epoxyqueuosine

## Genes in the diagram
folE, queD, queC, queF, queA

## Compounds and other labels in the diagram
6-Carboxy-5,6,7,8-tetrahydropterin; 7,8-dihydroneopterin 3'-triphosphate; 7-Aminomethyl-7-carbaguanine; 7-Aminomethyl-7-deazaguanosine; 7-aminomethyl-7-deazaguanosine34 in tRNA; 7-Cyano-7-carbaguanine; 7-Deaza-7-carboxyguanine; Acetaldehyde; Adenine; Adenosine diphosphate; Adenosine triphosphate; Ammonium; epoxyqueuosine; Formic acid; Guanine; Guanosine triphosphate; Hydrogen Ion; L-Methionine; NADP; NADPH; Phosphate; Queuine; S-Adenosylmethionine; Triphosphate; tRNA guanine; Water

## Reactions among these elements
1. 6-Carboxy-5,6,7,8-tetrahydropterin + Hydrogen Ion => 7-Deaza-7-carboxyguanine + Ammonium
2. 7-Aminomethyl-7-carbaguanine <=> 7-Aminomethyl-7-deazaguanosine

Pathway: PreQ0 Metabolism (PW493592)